D-Amino acid metabolism - Streptomyces hundungensis
KEGG pathway shun00470
Organism: Streptomyces hundungensis (Prokaryotes > Bacteria > Actinomycetota > Streptomyces)
Genes are placed on KEGG's reference pathway by orthology. The organism may not use every step.
Class: Metabolism > Metabolism of other amino acids

Reactions:
* cis-4-Hydroxy-D-proline => 1-Pyrroline-4-hydroxy-2-carboxylate. cis-4-Hydroxy-D-proline + Acceptor <=> 1-Pyrroline-4-hydroxy-2-carboxylate + Reduced acceptor (R11428, EC 1.5.99.-). Catalysed by D-hydroxyproline dehydrogenase subunit beta: hcnC_2 (DWB77_04065); D-hydroxyproline dehydrogenase subunit alpha: hcnB (DWB77_04066).
* 1-Pyrroline-4-hydroxy-2-carboxylate => 2,5-Dioxopentanoate. 1-Pyrroline-4-hydroxy-2-carboxylate + H2O <=> 2,5-Dioxopentanoate + Ammonia (R02280, EC 3.5.4.22). Catalysed by 1-pyrroline-4-hydroxy-2-carboxylate deaminase: dapAL (DWB77_01867).
* D-Arginine => D-Ornithine. D-Arginine + H2O <=> D-Ornithine + Urea (R02458, EC 3.5.3.10). Catalysed by guanidinobutyrase / D-arginase: gbh (DWB77_04923).
* L-Alanine <=> D-Alanine (R00401, EC 5.1.1.1). Catalysed by alanine racemase: alr (DWB77_03177).
* D-Alanine => D-Alanyl-D-alanine. ATP + 2 D-Alanine <=> ADP + Orthophosphate + D-Alanyl-D-alanine (R01150, EC 6.3.2.4). Catalysed by D-alanine-D-alanine ligase: ddl (DWB77_02322).
* D-Glutamine => D-Glutamate. D-Glutamine + H2O <=> D-Glutamate + Ammonia (R01579, EC 3.5.1.2). Catalysed by glutaminase: glsA (DWB77_06960); phosphoribosylformylglycinamidine synthase subunit PurQ / glutaminase: purQ (DWB77_03738).
* D-Glutamate => UDP-N-acetylmuramoyl-L-alanyl-D-glutamate. ATP + UDP-N-acetylmuramoyl-L-alanine + D-Glutamate <=> ADP + Orthophosphate + UDP-N-acetylmuramoyl-L-alanyl-D-glutamate (R02783, EC 6.3.2.9). Catalysed by UDP-N-acetylmuramoylalanine--D-glutamate ligase: murD (DWB77_05645).
* L-Glutamate <=> D-Glutamate (R00260, EC 5.1.1.3). Catalysed by glutamate racemase: murI (DWB77_06600).
* L-Proline <=> D-Proline (R01255, EC 5.1.1.4). Catalysed by proline racemase: DWB77_01866.
* LL-2,6-Diaminoheptanedioate <=> meso-2,6-Diaminoheptanedioate (R02735, EC 5.1.1.7). Catalysed by diaminopimelate epimerase: dapF (DWB77_02051).
* meso-2,6-Diaminoheptanedioate => L-Lysine. meso-2,6-Diaminoheptanedioate <=> L-Lysine + CO2 (R00451, EC 4.1.1.20). Catalysed by diaminopimelate decarboxylase: lysA_1 (DWB77_02570), btrK (DWB77_02841), lysA_2 (DWB77_04602).
